# Starch and sucrose metabolism - Leptothermofonsia sichuanensis
KEGG pathway lsk00500
Organism: Leptothermofonsia sichuanensis (Prokaryotes > Bacteria > Cyanobacteriota > Leptothermofonsia)
Derived from the reference map by orthology, which does not show that the pathway is active here.
Class: Metabolism > Carbohydrate metabolism

## Trehalose biosynthesis, D-glucose-1P => trehalose (module M00565, complete in this genome)
(1) D-Glucose 1-phosphate => ADP-glucose. ATP + D-Glucose 1-phosphate <=> Diphosphate + ADP-glucose (R00948, EC 2.7.7.27). Catalysed by glucose-1-phosphate adenylyltransferase: J5X98_12235.
(2) ADP-glucose => Amylose. ADP-glucose + Amylose <=> ADP + Amylose (R02421, EC 2.4.1.21). Catalysed by starch synthase: glgA (J5X98_08740), glgA (J5X98_23115).
(3) Amylose <=> Starch (R02110, EC 2.4.1.18). Catalysed by 1,4-alpha-glucan branching enzyme: glgB (J5X98_10890); 1,4-alpha-glucan branching enzyme: J5X98_26985.
(4) Starch => Maltodextrin. Starch + n H2O <=> (n+1) Maltodextrin (R11261, EC 3.2.1.68). Catalysed by isoamylase: glgX (J5X98_08525).
(5) Maltodextrin <=> 1-alpha-D-[(1->4)-alpha-D-Glucosyl](n-1)-alpha-D-glucopyranoside (R01824, EC 5.4.99.15). Catalysed by (1->4)-alpha-D-glucan 1-alpha-D-glucosylmutase: treY (J5X98_09125).
(6) 1-alpha-D-[(1->4)-alpha-D-Glucosyl](n-1)-alpha-D-glucopyranoside => alpha,alpha-Trehalose. 1-alpha-D-[(1->4)-alpha-D-Glucosyl](n-1)-alpha-D-glucopyranoside + H2O <=> alpha,alpha-Trehalose + Maltodextrin (R11256, EC 3.2.1.141). Catalysed by maltooligosyltrehalose trehalohydrolase: treZ (J5X98_14860).

## Glycogen degradation, glycogen => glucose-6P (module M00855, partly present)
(1) Starch => D-Glucose 1-phosphate. Starch + Orthophosphate <=> Amylose + D-Glucose 1-phosphate (R02111, EC 2.4.1.1). Catalysed by glycogen phosphorylase: glgP (J5X98_15530), J5X98_17790; 4-alpha-glucanotransferase: malQ (J5X98_13785).
(2) D-Glucose 1-phosphate <=> D-Glucose 6-phosphate (R08639, EC 5.4.2.2). Catalysed by phosphoglucomutase: J5X98_10240, pgm (J5X98_20870).

## Further reactions
  D-Glucose 1-phosphate => CDP-glucose. CTP + D-Glucose 1-phosphate <=> Diphosphate + CDP-glucose (R00956, EC 2.7.7.33). Catalysed by glucose-1-phosphate cytidylyltransferase: J5X98_06835.
  D-Glucose => D-Glucose 6-phosphate. ATP + D-Glucose <=> ADP + D-Glucose 6-phosphate (R00299, EC 2.7.1.2). Catalysed by glucokinase: J5X98_02190; glucokinase: J5X98_09430.
  D-Glucose 6-phosphate <=> D-Fructose 6-phosphate (R00771, EC 5.3.1.9). Catalysed by glucose-6-phosphate isomerase: J5X98_16220.
  Cellobiose => D-Glucose. Cellobiose + H2O <=> 2 D-Glucose (R00306, EC 3.2.1.21). Catalysed by beta-glucosidase: J5X98_10220; beta-glucosidase: J5X98_20675.
  Cellodextrin => Cellobiose + D-Glucose. Cellodextrin + (n-2) H2O <=> (n-2) D-Glucose + Cellobiose (R02887, EC 3.2.1.21). Catalysed by beta-glucosidase: J5X98_10220; beta-glucosidase: J5X98_20675.
  Starch <=> Dextrin + Maltose (R02112, EC 3.2.1.1). Catalysed by alpha-amylase: J5X98_04165; maltose alpha-D-glucosyltransferase / alpha-amylase: treS (J5X98_11880).
  Maltose => D-Glucose. Maltose + H2O <=> 2 D-Glucose (R00028, EC 3.2.1.20). Catalysed by alpha-glucosidase: J5X98_11590.
  Maltose <=> alpha,alpha-Trehalose (R01557, EC 5.4.99.16). Catalysed by maltose alpha-D-glucosyltransferase / alpha-amylase: treS.
  Maltose => D-Glucose + Amylose. Amylose + n D-Glucose <=> n Maltose (R05196, EC 2.4.1.25). Catalysed by 4-alpha-glucanotransferase: malQ.
  Maltodextrin => Maltose. Maltodextrin + H2O <=> Maltose (R11262, EC 3.2.1.1). Catalysed by alpha-amylase: J5X98_04165; maltose alpha-D-glucosyltransferase / alpha-amylase: treS.
  Sucrose 6'-phosphate => Sucrose. Sucrose 6'-phosphate + H2O <=> Sucrose + Orthophosphate (R00805, EC 3.1.3.24). Catalysed by sucrose-6-phosphatase: J5X98_14540.
  Sucrose => D-Glucose + D-Fructose. Sucrose + H2O <=> D-Fructose + D-Glucose (R00801, EC 3.2.1.20). Catalysed by alpha-glucosidase: J5X98_11590.
  D-Fructose => D-Fructose 6-phosphate. ATP + D-Fructose <=> ADP + D-Fructose 6-phosphate (R00760, EC 2.7.1.4). Catalysed by fructokinase: J5X98_03730.
  D-Fructose + UDP-glucose => Sucrose. UDP-glucose + D-Fructose <=> UDP + Sucrose (R00806, EC 2.4.1.13). Catalysed by sucrose synthase: J5X98_20465.
  beta-D-Glucoside => D-Glucose. beta-D-Glucoside + H2O <=> D-Glucose + ROH (R03527, EC 3.2.1.21). Catalysed by beta-glucosidase: J5X98_10220; beta-glucosidase: J5X98_20675.

## Modules complete in this genome
  Trehalose biosynthesis, D-glucose-1P => trehalose (M00565)
  Glycogen biosynthesis, glucose-1P => glycogen/starch (M00854)
